Pathway: Inositol phosphate metabolism - Hylemonella gracilis
KEGG pathway hgr00562
Organism: Hylemonella gracilis (Prokaryotes > Bacteria > Betaproteobacteria > Hylemonella)
Projected from a reference pathway through KEGG orthologs, so not all of it need apply to this organism.
Class: Metabolism > Carbohydrate metabolism

Reactions:
1D-myo-Inositol 3-phosphate => myo-Inositol. 1D-myo-Inositol 3-phosphate + H2O <=> myo-Inositol + Orthophosphate (R01187, EC 3.1.3.25). Catalysed by myo-inositol-1(or 4)-monophosphatase: DW355_16125.
Inositol 1-phosphate => myo-Inositol. Inositol 1-phosphate + H2O <=> myo-Inositol + Orthophosphate (R01185, EC 3.1.3.25). Catalysed by myo-inositol-1(or 4)-monophosphatase: DW355_16125.
2-Deoxy-5-keto-D-gluconic acid => 2-Deoxy-5-keto-D-gluconic acid 6-phosphate. 2-Deoxy-5-keto-D-gluconic acid + ATP <=> 2-Deoxy-5-keto-D-gluconic acid 6-phosphate + ADP (R05661, EC 2.7.1.92). Catalysed by 5-dehydro-2-deoxygluconokinase: iolC (DW355_13070).
3-Oxopropanoate => Acetyl-CoA. 3-Oxopropanoate + CoA + NAD+ <=> Acetyl-CoA + CO2 + NADH + H+ (R00705, EC 1.2.1.18, 1.2.1.27). Catalysed by malonate-semialdehyde dehydrogenase (acetylating) / methylmalonate-semialdehyde dehydrogenase: mmsA (DW355_02815).
3-Oxopropanoate => Acetyl-CoA. 3-Oxopropanoate + CoA + NADP+ <=> Acetyl-CoA + CO2 + NADPH + H+ (R00706, EC 1.2.1.18). Catalysed by malonate-semialdehyde dehydrogenase (acetylating) / methylmalonate-semialdehyde dehydrogenase: mmsA.
Glycerone phosphate => D-Glyceraldehyde 3-phosphate. D-Glyceraldehyde 3-phosphate <=> Glycerone phosphate (R01015, EC 5.3.1.1). Catalysed by triosephosphate isomerase (TIM): DW355_15895.
myo-Inositol 4-phosphate => myo-Inositol. myo-Inositol 4-phosphate + H2O <=> myo-Inositol + Orthophosphate (R01186, EC 3.1.3.25). Catalysed by myo-inositol-1(or 4)-monophosphatase: DW355_16125.
